Organism: Falsiruegeria mediterranea M17. Proteins placed by automatic annotation (unreviewed entries).

Sub-pathway: dimethylallyl diphosphate from (2E)-4-hydroxy-3-methylbutenyl diphosphate
Step 1 of 1: 4-hydroxy-3-methylbut-2-enyl diphosphate reductase (EC 1.17.7.4). Genes: ispH (TRM7615_03609, A0A2R8CCF5)
  isopentenyl diphosphate + 2 oxidized [2Fe-2S]-[ferredoxin] + H2O = (2E)-4-hydroxy-3-methylbut-2-enyl diphosphate + 2 reduced [2Fe-2S]-[ferredoxin] + 2 H(+) [RHEA:24488]
  dimethylallyl diphosphate + 2 oxidized [2Fe-2S]-[ferredoxin] + H2O = (2E)-4-hydroxy-3-methylbut-2-enyl diphosphate + 2 reduced [2Fe-2S]-[ferredoxin] + 2 H(+) [RHEA:24825]

Sub-pathway: dimethylallyl diphosphate from isopentenyl diphosphate
Step 1 of 1: isopentenyl-diphosphate Delta-isomerase (EC 5.3.3.2). Genes: idi (TRM7615_00320, A0A2R8C341)
  isopentenyl diphosphate = dimethylallyl diphosphate [RHEA:23284]

Pathway: dimethylallyl diphosphate biosynthesis (isoprenoid biosynthesis) in Falsiruegeria mediterranea M17.
